MapMan bin: Lipid metabolism > lipid degradation > triacylglycerol lipase activities > diacyl-/triacylglycerol lipase activities
Species: Aquilegia oxysepala
Database: MapMan bin assignment (PLAZA 5.0)
Identifier: 5.7.1.2
Parent bin: Lipid metabolism > lipid degradation > triacylglycerol lipase activities
Child terms with annotated genes: Lipid metabolism > lipid degradation > triacylglycerol lipase activities > diacyl-/triacylglycerol lipase activities > lipase (Patatin/SDP) (1); Lipid metabolism > lipid degradation > triacylglycerol lipase activities > diacyl-/triacylglycerol lipase activities > lipase (LIP) (3); Lipid metabolism > lipid degradation > triacylglycerol lipase activities > diacyl-/triacylglycerol lipase activities > lipase (OBL) (3); Lipid metabolism > lipid degradation > triacylglycerol lipase activities > diacyl-/triacylglycerol lipase activities > lipase (ATGL) (1)

Lipid metabolism > lipid degradation > triacylglycerol lipase activities > diacyl-/triacylglycerol lipase activities > lipase (Patatin/SDP) (1):
Aqoxy2G00302

Lipid metabolism > lipid degradation > triacylglycerol lipase activities > diacyl-/triacylglycerol lipase activities > lipase (LIP) (3):
Aqoxy4G02462, Aqoxy5G03421, Aqoxy6G02848

Lipid metabolism > lipid degradation > triacylglycerol lipase activities > diacyl-/triacylglycerol lipase activities > lipase (OBL) (3):
Aqoxy1G01585, Aqoxy5G01221, Aqoxy7G04195

Lipid metabolism > lipid degradation > triacylglycerol lipase activities > diacyl-/triacylglycerol lipase activities > lipase (ATGL) (1):
Aqoxy5G02422
